NAD Metabolism in Arthrobacter alpinus ERGS4 06
Subsystem of EMBL GEMs Arthrobacter alpinus ERGS4 06, a genome-scale metabolic model of Arthrobacter alpinus ERGS4 06. It holds 4 reactions and 1 gene.
The model file names no subsystems; reactions are grouped by the subsystem or pathway that their identifiers have in BiGG, VMH, KEGG or MetaCyc, so a group may be only a fragment of its pathway.

- H2O + NMN => Phosphate + N Ribosylnicotinamide C11H15N2O5 in the cytosol. Nicotinamide ribonucleotide phosphohydrolase (EC 3.1.3.5), encoded by WP_062286436.1.
- Phosphate + N Ribosylnicotinamide C11H15N2O5 <=> H+ + Nicotinamide + Alpha-D-Ribose 1-phosphate in the cytosol. Purine nucleoside phosphorylase (EC 2.4.2.1), no gene assigned.
- ATP + Nicotinate D-ribonucleoside => ADP + H+ + Nicotinate D-ribonucleotide in the cytosol. Nicotinate D-ribonucleotide synthase (ATP) (EC 2.7.1.173), encoded by WP_062286436.1.
- H2O + Nicotinate D-ribonucleotide => Phosphate + Nicotinate D-ribonucleoside in the cytosol. 5'-nucleotidase (EC 3.1.3.5), no gene assigned.